Teichoic acid biosynthesis - Methylomagnum ishizawai
KEGG pathway misz00552
Organism: Methylomagnum ishizawai (Prokaryotes > Bacteria > other Gammaproteobacteria > Methylomagnum)
Derived from the reference map by orthology, which does not show that the pathway is active here.
Class: Metabolism > Glycan biosynthesis and metabolism

## Reactions
* di-trans,poly-cis-Undecaprenyl diphosphate => di-trans,poly-cis-Undecaprenyl phosphate. di-trans,poly-cis-Undecaprenyl diphosphate + H2O <=> di-trans,poly-cis-Undecaprenyl phosphate + Orthophosphate (R05627, EC 3.6.1.27). Catalysed by undecaprenyl-diphosphatase: uppP2 (MishRS11D_20950); undecaprenyl-diphosphatase: MishRS11D_21160.
